Protein biosynthesis > translation initiation > Pre-Initiation Complex (PIC) module > eIF2 Met-tRNA binding factor activity > eIF2 Met-tRNA binding factor complex > component eIF2-beta
Miscanthus sinensis, MapMan bin assignment (PLAZA 5.0)

Identifier: 17.4.1.2.1.2
Parent bin: Protein biosynthesis > translation initiation > Pre-Initiation Complex (PIC) module > eIF2 Met-tRNA binding factor activity > eIF2 Met-tRNA binding factor complex

Genes assigned to this bin (4):
Misin01G363800, Misin02G343900, Misin03G347800, Misin04G396200
